One subsystem of Aory_draft (panAsp-GEM), a genome-scale metabolic model of Aspergillus oryzae: 8 reactions and 2 genes.

1. Glucose dehydrogenase, EC 1.1.99.10
   D-glucose [cytosol] + FAD [mitochondrion] => D-glucono-1,5-lactone [cytosol] + FADH2 [mitochondrion]

2. Glucose oxidase, EC 1.1.3.4
   beta-D-glucose + oxygen <=> D-glucono-1,5-lactone + hydrogen peroxide  (cytosol)
   Genes: AO090012000855

3. Gluconolactonase, EC 3.1.1.17
   D-glucono-1,5-lactone + H2O => D-gluconate  (cytosol)
   Genes: AO090102000563

4. Gluconolactonase, EC 3.1.1.17
   D-glucono-1,5-lactone + H2O => D-gluconate  (cytosol)
   Genes: AO090102000563

5. Glucose oxidase, EC 1.1.3.4
   beta-D-glucose + oxygen <=> D-glucono-1,5-lactone + hydrogen peroxide  (extracellular space)
   Genes: AO090012000855

6. Gluconolactonase, EC 3.1.1.17
   D-glucono-1,5-lactone + H2O => D-gluconate  (extracellular space)
   Genes: AO090102000563

7. Gluconolactonase, EC 3.1.1.17
   D-glucono-1,5-lactone + H2O => D-gluconate  (extracellular space)
   Genes: AO090102000563

8. 1,4-lactonase, EC 3.1.1.25
   D-galactono-1,4-lactone + H2O <=> D-galactonate  (cytosol)

Subsystem: Gluconic acid/Gluconate metabolism